Heme A biosynthesis in Ureibacillus antri

Class: Porphyrin-containing compound metabolism. Proteins placed by automatic annotation (unreviewed entries).

Sub-pathway: heme A from heme O
Step 1 of 1: heme a synthase (EC 1.17.99.9). Genes: ctaA (EK386_03730, A0A3S0P9Y1)
  Fe(II)-heme o + 2 A + H2O = Fe(II)-heme a + 2 AH2 [RHEA:63388]
